Isoprenoid biosynthesis in Halanaerobium hydrogeniformans sapolanicus

Genome GCF_000166415.1 (Clostridia); 9 of 18 orthologous groups present.

- GpsA, Glycerol-3-phosphate dehydrogenase (COG0240; EC 1.1.1.94): HALSA_RS07830 (WP_041595811.1, 343 aa)
  (1) sn-glycerol 3-phosphate + NAD(+) = dihydroxyacetone phosphate + NADH + H(+). (2) sn-glycerol 3-phosphate + NADP(+) = dihydroxyacetone phosphate + NADPH + H(+)
- DAK1, Dihydroxyacetone kinase (COG2376; EC 2.7.1.29;EC 2.7.1.121): HALSA_RS00105 (WP_013404620.1, 330 aa), HALSA_RS00110 (WP_013404621.1, 209 aa), HALSA_RS03465 (WP_013405228.1, 332 aa), HALSA_RS11780 (WP_013406774.1, 340 aa)
  dihydroxyacetone + ATP = dihydroxyacetone phosphate + ADP + H(+); dihydroxyacetone + phosphoenolpyruvate = dihydroxyacetone phosphate + pyruvate
- GldA, Glycerol dehydrogenase (COG0371; EC 1.1.1.6): HALSA_RS01245 (WP_013404829.1, 374 aa), HALSA_RS03455 (WP_013405226.1, 441 aa), HALSA_RS11090 (WP_013406645.1, 356 aa)
  glycerol + NAD(+) = dihydroxyacetone + NADH + H(+)
- IspA, Geranylgeranyl pyrophosphate synthase (COG0142; EC 2.5.1.10): HALSA_RS04505 (WP_238524780.1, 333 aa), HALSA_RS07025 (WP_013405899.1, 294 aa)
  isopentenyl diphosphate + (2E)-geranyl diphosphate = (2E,6E)-farnesyl diphosphate + diphosphate
- IspD, 2-C-methyl-D-erythritol 4-phosphate cytidylyltransferase (COG1211; EC 2.7.7.60): HALSA_RS09890 (WP_013406432.1, 229 aa)
  2-C-methyl-D-erythritol 4-phosphate + CTP + H(+) = 4-CDP-2-C-methyl-D-erythritol + diphosphate
- IspE, 4-diphosphocytidyl-2-C-methyl-D-erythritol 2-phosphate synthase (COG1947; EC 2.7.1.148): HALSA_RS10290 (WP_013406488.1, 286 aa)
  4-CDP-2-C-methyl-D-erythritol + ATP = 4-CDP-2-C-methyl-D-erythritol 2-phosphate + ADP + H(+)
- IspF, 2-C-methyl-D-erythritol 2,4-cyclodiphosphate synthase (COG0245; EC 4.6.1.12): HALSA_RS09885 (WP_013406431.1, 177 aa)
  4-CDP-2-C-methyl-D-erythritol 2-phosphate = 2-C-methyl-D-erythritol 2,4-cyclic diphosphate + CMP
- IspG, 4-hydroxy-3-methylbut-2-enyl diphosphate synthase IspG/GcpE (COG0821; EC 1.17.7.1;EC 1.17.7.3): HALSA_RS06745 (WP_013405843.1, 350 aa)
  (2E)-4-hydroxy-3-methylbut-2-enyl diphosphate + 2 oxidized [2Fe-2S]-[ferredoxin] + H2O = 2-C-methyl-D-erythritol 2,4-cyclic diphosphate + 2 reduced [2Fe-2S]-[ferredoxin] + H(+); (2E)-4-hydroxy-3-methylbut-2-enyl diphosphate + oxidized [flavodoxin] + H2O + 2 H(+) = 2-C-methyl-D-erythritol 2,4-cyclic diphosphate + reduced [flavodoxin]
- IspH, 4-Hydroxy-3-methylbut-2-enyl diphosphate reductase IspH (COG0761; EC 1.17.7.4): HALSA_RS07850 (WP_013406046.1, 768 aa)
  (1) isopentenyl diphosphate + 2 oxidized [2Fe-2S]-[ferredoxin] + H2O = (2E)-4-hydroxy-3-methylbut-2-enyl diphosphate + 2 reduced [2Fe-2S]-[ferredoxin] + 2 H(+). (2) dimethylallyl diphosphate + 2 oxidized [2Fe-2S]-[ferredoxin] + H2O = (2E)-4-hydroxy-3-methylbut-2-enyl diphosphate + 2 reduced [2Fe-2S]-[ferredoxin] + 2 H(+)
Not found in this genome: GlpA (COG0578), PksG (COG3425), HMG1 (COG1257), ERG12 (COG1577), ERG8 (COG3890), MVD1 (COG3407), Idi (COG1443), LldD (COG1304), Dxr (COG0743)
